L-kynurenine degradation in Flavobacterium cyanobacteriorum

Class: Amino-acid degradation. Proteins placed by automatic annotation (unreviewed entries).

Sub-pathway: L-alanine and anthranilate from L-kynurenine
Step 1 of 1: kynureninase (EC 3.7.1.3). Genes: kynU (CHU92_08735, A0A255Z6P6)
  3-hydroxy-L-kynurenine + H2O = 3-hydroxyanthranilate + L-alanine + H(+) [RHEA:25143]
  L-kynurenine + H2O = anthranilate + L-alanine + H(+) [RHEA:16813]
